Organism: Tripterygium wilfordii
Source: MapMan bin assignment (PLAZA 5.0)

Genes assigned to this bin (3):
- TWI53G0877
- TWI38G0991
- TWI74G0274

MapMan bin: Cell cycle organisation > cytokinesis > phragmoplast disassembly > Katanin ATP-dependent microtubule severing complex > regulatory component
Identifier: 13.4.4.2.2
Parent bin: Cell cycle organisation > cytokinesis > phragmoplast disassembly > Katanin ATP-dependent microtubule severing complex
